Organism: Leptospira harrisiae. Proteins placed by automatic annotation (unreviewed entries).

Sub-pathway: glycine from L-serine
Step 1 of 1: glycine hydroxymethyltransferase (EC 2.1.2.1). Genes: glyA (CH364_03900, A0A2N0AM47)
  (6R)-5,10-methylene-5,6,7,8-tetrahydrofolate + glycine + H2O = (6S)-5,6,7,8-tetrahydrofolate + L-serine [RHEA:15481]

Pathway: glycine biosynthesis (amino-acid biosynthesis) in Leptospira harrisiae.
